A KEGG organism pathway
Organism: Arcobacter venerupis (Prokaryotes > Bacteria > Campylobacterota > Arcobacter)
The steps and any description are KEGG's general ones. This genome's genes are matched to them by orthology.

Reactions:
* L-Tyrosine <=> 3-(4-Hydroxyphenyl)pyruvate. L-Tyrosine + 2-Oxoglutarate <=> 3-(4-Hydroxyphenyl)pyruvate + L-Glutamate (R00734, EC 2.6.1.1, 2.6.1.9). Catalysed by aspartate aminotransferase: aspB (AVENP_1966); histidinol-phosphate aminotransferase: AVENP_0981, hisC (AVENP_2805).
* 2-Hydroxy-5-carboxymethylmuconate semialdehyde <=> 5-Carboxymethyl-2-hydroxymuconate. 2-Hydroxy-5-carboxymethylmuconate semialdehyde + NAD+ + H2O <=> 5-Carboxymethyl-2-hydroxymuconate + NADH + H+ (R04418, EC 1.1.1.312). Catalysed by 2-hydroxy-4-carboxymuconate semialdehyde hemiacetal dehydrogenase: ligC (AVENP_2163).
* 2-Hydroxy-5-carboxymethylmuconate semialdehyde <=> 5-Carboxymethyl-2-hydroxymuconate. 2-Hydroxy-5-carboxymethylmuconate semialdehyde + NADP+ + H2O <=> 5-Carboxymethyl-2-hydroxymuconate + NADPH + H+ (R04419, EC 1.1.1.312). Catalysed by 2-hydroxy-4-carboxymuconate semialdehyde hemiacetal dehydrogenase: ligC.

The pathway described above: Tyrosine metabolism - Arcobacter venerupis
KEGG pathway avp00350
Class: Metabolism > Amino acid metabolism
